Pathway: Lipid and atherosclerosis - Miniopterus natalensis (Natal long-fingered bat)
KEGG pathway mna05417
Organism: Miniopterus natalensis (Natal long-fingered bat) (Eukaryotes > Animals > Mammals > Chiroptera)
The steps and any description are KEGG's general ones. This genome's genes are matched to them by orthology.
Class: Human Diseases > Cardiovascular disease

Atherosclerosis is a chronic inflammatory disease marked by a narrowing of the arteries from lipid-rich plaques present within the walls of arterial blood vessels. It represents the root cause of the majority of cardiovascular diseases (CVDs) and their complications, including conditions such as coronary artery disease, myocardial infarction and stroke.  An elevated level of low density lipoprotein (LDL) cholesterol constitutes a major risk factor for genesis of atherosclerosis. LDL can accumulate within the blood vessel wall and undergo modification by oxidation. Oxidized LDL (oxLDL) leads to endothelial dysfunction leading to expression of adhesion molecules and recruitment of monocyte in subendothelial space. The monocytes proliferate, differentiate into macrophages, and take up the lipoproteins, forming cholesterol-engorged "foam cells." With the time, the foam cells die, leaving a 'necrotic core' of crystalline cholesterol and cell debris. Smooth muscle cells proliferate and migrate into the region, laying down a protective cap over the lesion. Lectin-like oxidized low-density lipoprotein receptor-1 (LOX-1), which mediates the recognition and internalization of oxLDL, is involved in all of these events critical in the pathogenesis of atherosclerosis.

## Interactions and regulation (reference wiring, genes placed by orthology)
* Key: -> activation, -| inhibition, => induced expression, =| repressed expression, --- binding, -+- dissociation, ..> indirect effect, -/- lost interaction, ... state change.
* [Protein]-N(epsilon)-(carboxymethyl)lysine/[Protein]-N(epsilon)-(carboxyethyl)lysine/[Protein]-pyrraline -> OLR1; AGER
* AGER -> Hydrogen peroxide/Superoxide (indirect effect)
* AGER -> the complex of RAC1 + NOX1/CYBB + CYBA + NCF1 + NCF2 + NCF4 (indirect effect)
* the complex of RAC1 + NOX1/CYBB + CYBA + NCF1 + NCF2 + NCF4 -> Hydrogen peroxide/Superoxide
* Hydrogen peroxide/Superoxide -> SRC (indirect effect)
* SRC -> RAC1; CDC42/107540891 [CDC42]; HRAS/KRAS/NRAS
* SRC -> JAK2 (indirect effect)
* JAK2 -> STAT3 (phosphorylation)
* HRAS/KRAS/NRAS -> MAPK1/MAPK3; MAPK12 group (MAPK12, MAPK11, MAPK13, MAPK14)
* MAPK12 group -> NFKB1/RELA (indirect effect)
* NFKB1/RELA =| NOS3; BCL2
* NFKB1/RELA -> SELP; ICAM1; VCAM1; 107532582 [CCL2]; CXCL8; MMP1/MMP9/107532386 [MMP3]; FAS; IL1B; IL6; TNF
* MAPK1/MAPK3 -> NFKB1/RELA (indirect effect)
* CDC42/107540891 [CDC42] -> MAP2K4/MAP2K7; MAP2K3/MAP2K6
* MAP2K3/MAP2K6 -> MAPK12 group (phosphorylation)
* MAP2K4/MAP2K7 -> MAPK8/MAPK9/MAPK10 (phosphorylation)
* MAPK8/MAPK9/MAPK10 -> FOS/JUN (phosphorylation)
* FOS/JUN => 107532582 [CCL2]; ICAM1; CXCL8
* RAC1 -> MAP2K4/MAP2K7; MAP2K3/MAP2K6
* OLR1 -> ROCK2
* OLR1 --- ARHGEF1
* OLR1 -> MAPK8/MAPK9/MAPK10; PRKCA; the complex of RAC1 + NOX1/CYBB + CYBA + NCF1 + NCF2 + NCF4 (indirect effect)
* ARHGEF1 -> MMP1; RHOA
* MMP1 -> RHOA
* RHOA -> ROCK2
* ROCK2 -| NOS3 (phosphorylation)
* PRKCA -> POU2F1/POU2F3/POU2F2 (indirect effect)
* POU2F1/POU2F3/POU2F2 => OLR1; CD40; CD40LG
* POU2F1/POU2F3/POU2F2 =| CYP2J2/107535216 [CYP1A1]
* MAPK8/MAPK9/MAPK10 -| SOD2 (indirect effect)
* PIK3CB group (PIK3CB, PIK3CD, PIK3CA, PIK3R3, PIK3R1, PIK3R2) -> Phosphatidylinositol-3,4,5-trisphosphate
* Phosphatidylinositol-3,4,5-trisphosphate -> AKT3/AKT2/AKT1
* AKT3/AKT2/AKT1 -> BCL2L1; BCL2
* AKT3/AKT2/AKT1 -> NOS3 (phosphorylation)
* AKT3/AKT2/AKT1 -| BAX; BAD (phosphorylation)
* HSPD1 group (HSPD1, HSPA8, HSPA2, HSPA4, HSP90AA1, HSP90AB1, HSP90B1, 107538950 [HSPA1_6_8], 107539014 [HSPA1_6_8]) -> TLR2
* TLR2 -> the complex of MYD88 + TIRAP
* NCF1 -> Hydrogen peroxide/Superoxide (indirect effect)
* LBP --- CD14
* CD14 -> TLR4
* TLR4 -> the complex of MYD88 + TIRAP; TICAM2
* TICAM2 -> TICAM1
* TICAM1 -> the complex of TRAF3 + MIB1/MIB2
* the complex of TRAF3 + MIB1/MIB2 -> TANK
* TANK -> the complex of TBK1 + IKBKE
* the complex of TBK1 + IKBKE -> IRF7; IRF3 (phosphorylation)
* IRF7 => IFNB1
* IRF3 => IFNB1
* LY96 --- TLR4
* MYD88 -> the complex of IRAK1 + TRAF6 + IRAK4
* TRAF6 -> the complex of MAP3K7 + TAB1 + TAB2
* MAP3K7 -> CHUK/IKBKB/IKBKG; MAP2K3/MAP2K6; MAP2K4/MAP2K7 (phosphorylation)
* CHUK/IKBKB/IKBKG phosphorylates NFKBIA
* NFKB1/RELA => SELP; ICAM1; VCAM1; 107532582 [CCL2]; CXCL8; MMP1/MMP9/107532386 [MMP3]; FAS; IL1B; IL6; TNF
* CD36 --- LYN
* LYN -> PTK2; VAV2 group (VAV2, VAV1, VAV3, 107537179 [VAV])
* VAV2 group -> RAC1
* RAC1 -> the complex of NOX1/CYBB + CYBA + NCF1 + NCF2 + NCF4
* the complex of PPARG + RXRA/RXRB/RXRG => CD36; PPARG
* TLR2/TLR4/TLR6 -> the complex of MYD88 + TIRAP
* TLR2/TLR4/TLR6 -> MAPK1/MAPK3 (indirect effect)
* MAPK1/MAPK3 -> RAP1A/RAP1B (indirect effect)
* RAP1A/RAP1B -> RAC1
* OLR1 -> the complex of NOX1/CYBB + CYBA + NCF1 + NCF2 + NCF4 (indirect effect)
* CYBA -> Hydrogen peroxide/Superoxide
* Hydrogen peroxide/Superoxide -> NFKB1/RELA (indirect effect)
* NFKB1/RELA => CCL5; 107528826 [CCL3]/107528847 [CCL3]; 107534487 [CXCL1_2_3]; IL12A/IL12B; NLRP3; IL18; OLR1
* MYD88 -> the complex of IRAK1 + TRAF6 + IRAK4
* Calcium cation -> CAMK2D group (CAMK2D, CAMK2A, CAMK2B, CAMK2G)
* CAMK2D group -> Hydrogen peroxide (indirect effect)
* TRAF6 -> the complex of MAP3K7 + TAB1 + TAB2
* the complex of MAP3K7 + TAB1 + TAB2 -> CHUK/IKBKB/IKBKG (phosphorylation)
* NFKBIA -+- NFKB1/RELA
* HSPA5 -| ATF6; EIF2AK3; ERN1
* ERN1 -> TRAF2
* TRAF2 -> MAP3K7; MAP3K5; XBP1
* MAP3K5 -> MAPK8/MAPK9/MAPK10 (phosphorylation)
* MAP3K7 -> NFKB1/RELA (indirect effect)
* EIF2AK3 -> EIF2S1
* EIF2S1 -> ATF4
* ATF4 => DDIT3
* DDIT3 => ERO1A
* ERO1A -> ITPR1 (indirect effect)
* NLRP3 --- PYCARD
* PYCARD --- CASP1
* CASP1 -> CASP1
* CASP1 -> IL1B; IL18
* TNFSF10 -> 107536102 [TNFRSF10A_B]/107540363 [TNFRSF10A_B]
* 107536102 [TNFRSF10A_B]/107540363 [TNFRSF10A_B] -> CASP8 (indirect effect)
* CASP8 -> BID; CASP6; CASP3; CASP7
* VLDLR -> PIK3CB group
* Phosphatidylinositol-3,4,5-trisphosphate -> PDPK1; PLCB4 group (PLCB4, PLCB1, PLCB3, PLCB2, PLCG1)
* PLCB4 group -> D-myo-Inositol 1,4,5-trisphosphate
* PDPK1 -> AKT3/AKT2/AKT1
* AKT3/AKT2/AKT1 -| GSK3B (phosphorylation)
* GSK3B -| NFATC1/NFATC2/NFATC3 (phosphorylation)
* Calcium cation --- CALML4 group (CALML4, CALM1, CALM3, CALML6, CALML3, CALML5, CALM2)
* CALML4 group -> PPP3CC group (PPP3CC, PPP3CA, PPP3CB, PPP3R1)
* PPP3CC group -> NFATC1/NFATC2/NFATC3 (dephosphorylation)
* TNF -> TNFRSF1A
* TNFRSF1A -> CASP8 (indirect effect)
* FASLG -> FAS
* FAS -> CASP8 (indirect effect)
* OLR1 -| BCL2 (indirect effect)
* OLR1 => BAX (indirect effect)
* BCL2 -| BAX
* CYCS/107533212 [CYC]/107536673 [CYC] -> CASP9
* CYCS/107533212 [CYC]/107536673 [CYC] --- APAF1
* CASP9 -> CASP6; CASP3; CASP7

## Genes
* PIK3CB (107532628): phosphatidylinositol 4,5-bisphosphate 3-kinase catalytic subunit beta isoform isoform X1 [K00922; EC 2.7.1.153]
* PIK3CD (107538463): phosphatidylinositol 4,5-bisphosphate 3-kinase catalytic subunit delta isoform [K00922; EC 2.7.1.153]
* PIK3CA (107541106): phosphatidylinositol 4,5-bisphosphate 3-kinase catalytic subunit alpha isoform [K00922; EC 2.7.1.153]
* PLCG1 (107542131): 1-phosphatidylinositol 4,5-bisphosphate phosphodiesterase gamma-1 [K01116; EC 3.1.4.11]
* CASP1 (107532340): caspase-1-like [K01370; EC 3.4.22.36]
* MMP1 (107532387): interstitial collagenase [K01388; EC 3.4.24.7]
* 107532386: stromelysin-1-like [K01394; EC 3.4.24.17]
* MMP9 (107530893): matrix metalloproteinase-9 [K01403; EC 3.4.24.35]
* APAF1 (107545129): apoptotic protease-activating factor 1 isoform X1 [K02084]
* BAD (107539805): bcl2-associated agonist of cell death [K02158]
* BAX (107531901): apoptosis regulator BAX isoform X1 [K02159]
* BCL2 (107545431): apoptosis regulator Bcl-2 [K02161]
* CALML4 (107525969): calmodulin-like protein 4 [K02183]
* CALM1 (107531584): calmodulin [K02183]
* CALM3 (107536794): calmodulin [K02183]
* CALML6 (107540147): calmodulin-like protein 6 [K02183]
* CALML3 (107542429): calmodulin-like protein 3 [K02183]
* CALML5 (107542435): calmodulin-like protein 5 [K02183]
* CALM2 (107544318): calmodulin isoform X1 [K02183]
* CASP3 (107535740): caspase-3 [K02187; EC 3.4.22.56]
* NFKB1 (107545508): nuclear factor NF-kappa-B p105 subunit isoform X1 [K02580]
* PIK3R3 (107526728): phosphatidylinositol 3-kinase regulatory subunit gamma [K02649]
* PIK3R1 (107529317): phosphatidylinositol 3-kinase regulatory subunit alpha isoform X1 [K02649]
* PIK3R2 (107535325): phosphatidylinositol 3-kinase regulatory subunit beta [K02649]
* PRKCA (107538300): protein kinase C alpha type [K02677; EC 2.7.11.13]
* HRAS (107542351): GTPase HRas isoform X1 [K02833]
* GSK3B (107527219): glycogen synthase kinase-3 beta isoform X1 [K03083; EC 2.7.11.26]
* TNF (107538974): tumor necrosis factor [K03156]
* TNFRSF1A (107544039): tumor necrosis factor receptor superfamily member 1A [K03158]
* CD40 (107530873): tumor necrosis factor receptor superfamily member 5 isoform X1 [K03160]
* CD40LG (107539933): CD40 ligand [K03161]
* TRAF2 (107536208): TNF receptor-associated factor 2 [K03173; EC 2.3.2.27]
* TRAF3 (107538601): TNF receptor-associated factor 3 [K03174]
* TRAF6 (107531990): TNF receptor-associated factor 6 [K03175; EC 2.3.2.27]
* EIF2S1 (107545674): eukaryotic translation initiation factor 2 subunit 1 isoform X1 [K03237]
* 107538950: heat shock 70 kDa protein 1 [K03283]
* 107539014: LOW QUALITY PROTEIN: heat shock 70 kDa protein 1-like [K03283]
* HSPA8 (107540605): heat shock cognate 71 kDa protein [K03283]
* HSPA2 (107545657): heat shock-related 70 kDa protein 2 [K03283, K26598]
* HSPD1 (107542700): 60 kDa heat shock protein, mitochondrial [K04077; EC 5.6.1.7]
* HSP90AA1 (107536502): heat shock protein HSP 90-alpha [K04079]
* HSP90AB1 (107536915): heat shock protein HSP 90-beta [K04079]
* PPP3CC (107536108): serine/threonine-protein phosphatase 2B catalytic subunit gamma isoform isoform X1 [K04348; EC 3.1.3.16]
* PPP3CA (107545505): serine/threonine-protein phosphatase 2B catalytic subunit alpha isoform isoform X1 [K04348; EC 3.1.3.16]
* PPP3CB (107545813): serine/threonine-protein phosphatase 2B catalytic subunit beta isoform isoform X1 [K04348; EC 3.1.3.16]
* RAP1A (107545324): ras-related protein Rap-1A [K04353]
* MAPK1 (107530451): mitogen-activated protein kinase 1 [K04371; EC 2.7.11.24]
* MAPK3 (107541504): LOW QUALITY PROTEIN: mitogen-activated protein kinase 3 [K04371; EC 2.7.11.24]
* ATF4 (107531265): cyclic AMP-dependent transcription factor ATF-4 [K04374]
* FOS (107533821): LOW QUALITY PROTEIN: proto-oncogene c-Fos [K04379]
* FASLG (107543787): tumor necrosis factor ligand superfamily member 6 [K04389]
* FAS (107543257): tumor necrosis factor receptor superfamily member 6 [K04390]
* CD14 (107537994): monocyte differentiation antigen CD14 [K04391]
* RAC1 (107537599): LOW QUALITY PROTEIN: ras-related C3 botulinum toxin substrate 1 [K04392]
* CDC42 (107538414): cell division control protein 42 homolog isoform X1 [K04393]
* 107540891: cell division control protein 42 homolog [K04393]
* CASP6 (107534379): caspase-6 [K04396; EC 3.4.22.59]
* CASP7 (107536472): caspase-7 [K04397; EC 3.4.22.60]
* CASP8 (107533931): caspase-8 [K04398; EC 3.4.22.61]
* CASP9 (107531542): caspase-9 [K04399; EC 3.4.22.62]
* TAB1 (107531263): TGF-beta-activated kinase 1 and MAP3K7-binding protein 1 isoform X1 [K04403]
* TAB2 (107545742): TGF-beta-activated kinase 1 and MAP3K7-binding protein 2 [K04404]
* MAP3K5 (107530984): mitogen-activated protein kinase kinase kinase 5 [K04426; EC 2.7.11.25]
* MAP3K7 (107533446): mitogen-activated protein kinase kinase kinase 7 isoform X1 [K04427; EC 2.7.11.25]
* MAP2K4 (107544551): dual specificity mitogen-activated protein kinase kinase 4 [K04430; EC 2.7.12.2]
* MAP2K7 (107529906): dual specificity mitogen-activated protein kinase kinase 7 isoform X1 [K04431; EC 2.7.12.2]
* MAP2K3 (107542219): dual specificity mitogen-activated protein kinase kinase 3 [K04432; EC 2.7.12.2]
* MAP2K6 (107528394): dual specificity mitogen-activated protein kinase kinase 6 isoform X1 [K04433; EC 2.7.12.2]
* MAPK8 (107527953): mitogen-activated protein kinase 8 isoform X1 [K04440; EC 2.7.11.24]
* MAPK9 (107528432): mitogen-activated protein kinase 9 isoform X1 [K04440; EC 2.7.11.24]
* MAPK10 (107537133): mitogen-activated protein kinase 10 isoform X1 [K04440; EC 2.7.11.24]
* MAPK12 (107536041): mitogen-activated protein kinase 12 [K04441; EC 2.7.11.24]
* MAPK11 (107536051): mitogen-activated protein kinase 11 [K04441; EC 2.7.11.24]
* MAPK13 (107545565): mitogen-activated protein kinase 13 [K04441; EC 2.7.11.24]
* MAPK14 (107545613): mitogen-activated protein kinase 14 isoform X1 [K04441; EC 2.7.11.24]
* NFATC1 (107541561): nuclear factor of activated T-cells, cytoplasmic 1 [K04446]
* JAK2 (107538122): tyrosine-protein kinase JAK2 [K04447; EC 2.7.10.2]
* JUN (107536966): transcription factor AP-1 [K04448]
* 107538830: LOW QUALITY PROTEIN: cellular tumor antigen p53-like [K04451]
* TP53 (107544572): cellular tumor antigen p53 [K04451]
* DDIT3 (107546204): DNA damage-inducible transcript 3 protein [K04452]
* AKT3 (107528331): RAC-gamma serine/threonine-protein kinase isoform X1 [K04456; EC 2.7.11.1]
* AKT2 (107534199): RAC-beta serine/threonine-protein kinase isoform X1 [K04456; EC 2.7.11.1]
* AKT1 (107542383): RAC-alpha serine/threonine-protein kinase [K04456; EC 2.7.11.1]
* CHUK (107542599): inhibitor of nuclear factor kappa-B kinase subunit alpha isoform X1 [K04467; EC 2.7.11.10]
* RHOA (107529450): transforming protein RhoA [K04513]
* CAMK2D (107527851): calcium/calmodulin-dependent protein kinase type II subunit delta isoform X1 [K04515; EC 2.7.11.17]
* CAMK2A (107535228): calcium/calmodulin-dependent protein kinase type II subunit alpha isoform X1 [K04515; EC 2.7.11.17]
* CAMK2B (107542053): calcium/calmodulin-dependent protein kinase type II subunit beta [K04515; EC 2.7.11.17]
* CAMK2G (107545830): calcium/calmodulin-dependent protein kinase type II subunit gamma isoform X1 [K04515; EC 2.7.11.17]
* IL1B (107528631): interleukin-1 beta [K04519]
* SOD2 (107535719): superoxide dismutase [Mn], mitochondrial [K04564; EC 1.15.1.1]
* BCL2L1 (107527777): bcl-2-like protein 1 [K04570]
* STAT3 (107528938): signal transducer and activator of transcription 3 isoform X1 [K04692]
* TNFSF10 (107533523): tumor necrosis factor ligand superfamily member 10 [K04721]
* 107536102: tumor necrosis factor receptor superfamily member 10A/B [K04722]
* 107540363: tumor necrosis factor receptor superfamily member 10A/B [K04722]
* BID (107537702): LOW QUALITY PROTEIN: BH3-interacting domain death agonist [K04726]
* MYD88 (107524328): myeloid differentiation primary response protein MyD88 [K04729]
* IRAK1 (107538794): interleukin-1 receptor-associated kinase 1 [K04730; EC 2.7.11.1]
* IRAK4 (107528202): interleukin-1 receptor-associated kinase 4 isoform X1 [K04733; EC 2.7.11.1]
* NFKBIA (107526117): NF-kappa-B inhibitor alpha [K04734]
* RELA (107533544): transcription factor p65 [K04735]
* ITPR1 (107529142): inositol 1,4,5-trisphosphate receptor type 1 [K04958]
* LBP (107542152): lipopolysaccharide-binding protein [K05399]
* LY96 (107539504): lymphocyte antigen 96 isoform X1 [K05400]
* TIRAP (107530599): toll/interleukin-1 receptor domain-containing adapter protein [K05403]
* IL6 (107540295): interleukin-6 [K05405]
* IL12A (107539273): interleukin-12 subunit alpha [K05406]
* 107528826: C-C motif chemokine 3-like 1 [K05408]
* 107528847: C-C motif chemokine 3 [K05408]
* TICAM2 (107546513): TIR domain-containing adapter molecule 2 [K05409]
* TBK1 (107527094): serine/threonine-protein kinase TBK1 isoform X1 [K05410; EC 2.7.11.10]
* IRF3 (107531880): interferon regulatory factor 3 [K05411]
* IFNB1 (107531433): interferon beta [K05415]
* IL12B (107537877): interleukin-12 subunit beta [K05425]
* IL18 (107531295): interleukin-18 [K05482]
* 107534487: permeability factor 2-like [K05505]
* NFE2L2 (107533987): nuclear factor erythroid 2-related factor 2 isoform X1 [K05638]
* ABCA1 (107546564): ATP-binding cassette, subfamily A (ABC1), member 1 [K05641]
* ABCG1 (107543483): ATP-binding cassette, subfamily G (WHITE), member 1 [K05679]
* SRC (107542143): proto-oncogene tyrosine-protein kinase Src [K05704; EC 2.7.10.2]
* PTK2 (107533206): focal adhesion kinase 1 isoform X1 [K05725; EC 2.7.10.2]
* VAV2 (107524668): guanine nucleotide exchange factor VAV2 [K05730]
* VAV1 (107525716): proto-oncogene vav [K05730]
* 107537179: guanine nucleotide exchange factor VAV [K05730]
* VAV3 (107541170): guanine nucleotide exchange factor VAV3 [K05730]
* TICAM1 (107525658): TIR domain-containing adapter molecule 1 [K05842]
* LYN (107533160): tyrosine-protein kinase Lyn isoform X1 [K05854; EC 2.7.10.2]
* PLCB4 (107536366): 1-phosphatidylinositol 4,5-bisphosphate phosphodiesterase beta-4 isoform X1 [K05858; EC 3.1.4.11]
* PLCB1 (107536369): 1-phosphatidylinositol 4,5-bisphosphate phosphodiesterase beta-1 [K05858; EC 3.1.4.11]
* PLCB3 (107539797): 1-phosphatidylinositol 4,5-bisphosphate phosphodiesterase beta-3 [K05858; EC 3.1.4.11]
* PLCB2 (107542967): 1-phosphatidylinositol 4,5-bisphosphate phosphodiesterase beta-2 [K05858; EC 3.1.4.11]
* CD36 (107527173): platelet glycoprotein 4 [K06259]
* PPP3R1 (107545969): calcineurin subunit B type 1 [K06268]
* PDPK1 (107533364): 3-phosphoinositide-dependent protein kinase 1 [K06276; EC 2.7.11.1]
* ICAM1 (107533247): intercellular adhesion molecule 1 [K06490]
* SELP (107529070): P-selectin [K06496]
* VCAM1 (107530679): vascular cell adhesion protein 1 [K06527]
* IKBKB (107523913): inhibitor of nuclear factor kappa-B kinase subunit beta isoform X1 [K07209; EC 2.7.11.10]
* IKBKG (107544156): NF-kappa-B essential modulator [K07210]
* IKBKE (107538891): inhibitor of nuclear factor kappa-B kinase subunit epsilon [K07211; EC 2.7.11.10]
* 107535216: cytochrome P450 1A1 [K07408; EC 1.14.14.1]
* CYP2J2 (107531748): cytochrome P450 2J2 [K07418; EC 1.14.14.1, 1.14.14.73, 1.14.14.74, 1.14.14.75]
* KRAS (107525258): GTPase KRas [K07827]
* NRAS (107545303): GTPase NRas [K07828]
* RAP1B (107526932): ras-related protein Rap-1b [K07836]
* NOX1 (107524025): NADPH oxidase 1 [K08008]
* CYBA (107525738): LOW QUALITY PROTEIN: cytochrome b-245 light chain [K08009]
* NCF2 (107546280): neutrophil cytosolic factor 2 [K08010]
* NCF1 (107546691): neutrophil cytosol factor 1 [K08011]
* NCF4 (107545329): neutrophil cytosolic factor 4 [K08012]
* RXRA (107524613): retinoic acid receptor RXR-alpha [K08524]
* RXRB (107542678): retinoic acid receptor RXR-beta [K08525]
* RXRG (107537950): retinoic acid receptor RXR-gamma [K08526]
* PPARG (107534765): peroxisome proliferator-activated receptor gamma [K08530]
* 107533212: cytochrome c [K08738]
* 107536673: cytochrome c [K08738]
* CYCS (107540285): cytochrome c [K08738]
* APOA1 (107530785): apolipoprotein A-I [K08757]
* APOA4 (107530787): apolipoprotein A-IV [K08760]
* OLR1 (107544028): oxidized low-density lipoprotein receptor 1-like [K08763]
* ERN1 (107530680): serine/threonine-protein kinase/endoribonuclease IRE1 [K08852; EC 2.7.11.1, 3.1.26.-]
* EIF2AK3 (107528720): eukaryotic translation initiation factor 2-alpha kinase 3 isoform X1 [K08860; EC 2.7.11.1]
* XBP1 (107526248): LOW QUALITY PROTEIN: X-box-binding protein 1 [K09027]
* ATF6 (107535122): cyclic AMP-dependent transcription factor ATF-6 alpha [K09054]
* POU2F1 (107529077): POU domain, class 2, transcription factor 1 [K09364]
* POU2F3 (107533066): POU domain, class 2, transcription factor 3 [K09364]
* POU2F2 (107534180): POU domain, class 2, transcription factor 2 isoform X1 [K09364]
* IRF7 (107542325): interferon regulatory factor 7 [K09447]
* HSP90B1 (107545155): endoplasmin [K09487]
* HSPA4 (107525401): heat shock 70 kDa protein 4 [K09489]
* HSPA5 (107535485): 78 kDa glucose-regulated protein [K09490; EC 5.6.1.10]
* CXCL8 (107534494): interleukin-8 [K10030]
* TLR2 (107525584): toll-like receptor 2 [K10159]
* TLR4 (107537636): toll-like receptor 4 [K10160]
* TLR6 (107532159): toll-like receptor 6 [K10169]
* MIB1 (107535912): E3 ubiquitin-protein ligase MIB1 [K10645; EC 2.3.2.27]
* MIB2 (107540149): E3 ubiquitin-protein ligase MIB2 [K10645; EC 2.3.2.27]
* ERO1A (107525871): ERO1-like protein alpha [K10950; EC 1.8.4.-]
* ARHGEF1 (107534237): rho guanine nucleotide exchange factor 1 [K12330]
* LDLR (107533280): low-density lipoprotein receptor isoform X1 [K12473]
* CCL5 (107528872): C-C motif chemokine 5 [K12499]
* TANK (107524265): TRAF family member-associated NF-kappa-B activator isoform X1 [K12650]
* PYCARD (107540813): apoptosis-associated speck-like protein containing a CARD isoform X1 [K12799]
* NLRP3 (107529863): NACHT, LRR and PYD domains-containing protein 3 [K12800]
* NOS3 (107524933): nitric oxide synthase, endothelial [K13242; EC 1.14.13.39]
* APOB (107546375): apolipoprotein B-100 [K14462]
* 107532582: C-C motif chemokine 2-like [K14624]
* NFATC2 (107538236): nuclear factor of activated T-cells, cytoplasmic 2 isoform X1 [K17332]
* NFATC3 (107527885): nuclear factor of activated T-cells, cytoplasmic 3 isoform X1 [K17333]
* ROCK2 (107542396): rho-associated protein kinase 2 isoform X1 [K17388; EC 2.7.11.39]
* AGER (107538992): receptor for advanced glycosylation end products [K19722]
* VLDLR (107538134): very low-density lipoprotein receptor [K20053]
* CYBB (107540071): cytochrome b-245 heavy chain [K21421; EC 1.-.-.-]
